Tetrahydrofolate interconversion in Roseovarius albus

Class: One-carbon metabolism. Proteins placed by automatic annotation (unreviewed entries).

Member: glycine hydroxymethyltransferase (EC 2.1.2.1); D-alanine 2-hydroxymethyltransferase (EC 2.1.2.7). Genes: glyA1 (ROA7450_02745, A0A1X6ZKB0)
  (6R)-5,10-methylene-5,6,7,8-tetrahydrofolate + glycine + H2O = (6S)-5,6,7,8-tetrahydrofolate + L-serine [RHEA:15481]
  (6R)-5,10-methylene-5,6,7,8-tetrahydrofolate + D-alanine + H2O = 2-methylserine + (6S)-5,6,7,8-tetrahydrofolate [RHEA:10064]
Member: methylenetetrahydrofolate reductase (NADH) (EC 1.5.1.54); methylenetetrahydrofolate reductase [NAD(P)H] (EC 1.5.1.20). Genes: metF (ROA7450_01011, A0A1X6YLV5)
  (6S)-5-methyl-5,6,7,8-tetrahydrofolate + NAD(+) = (6R)-5,10-methylene-5,6,7,8-tetrahydrofolate + NADH + H(+) [RHEA:19821]
Member: formate--tetrahydrofolate ligase (EC 6.3.4.3). Genes: fhs (ROA7450_00660, A0A1X6YFN0)
  (6S)-5,6,7,8-tetrahydrofolate + formate + ATP = (6R)-10-formyltetrahydrofolate + ADP + phosphate [RHEA:20221]
Member: methylenetetrahydrofolate dehydrogenase (NADP(+)) (EC 1.5.1.5); methenyltetrahydrofolate cyclohydrolase (EC 3.5.4.9). Genes: folD (ROA7450_00661, A0A1X6YFV3)
  (6R)-5,10-methylene-5,6,7,8-tetrahydrofolate + NADP(+) = (6R)-5,10-methenyltetrahydrofolate + NADPH [RHEA:22812]
  (6R)-5,10-methenyltetrahydrofolate + H2O = (6R)-10-formyltetrahydrofolate + H(+) [RHEA:23700]
